# Sulfur relay system - Paraburkholderia sabiae
KEGG pathway psaa04122
Organism: Paraburkholderia sabiae (Prokaryotes > Bacteria > Betaproteobacteria > Paraburkholderia)
Projected from a reference pathway through KEGG orthologs, so not all of it need apply to this organism.
Class: Genetic Information Processing > Folding, sorting and degradation

Interactions and regulation (reference wiring, genes placed by orthology)
* Key: -> activation, -| inhibition, => induced expression, =| repressed expression, --- binding, -+- dissociation, ..> indirect effect, -/- lost interaction, ... state change.
* QEN71_05785 [iscS] -> QEN71_15255 [TST]
* QEN71_05785 [iscS] -> QEN71_05095 [tusA]
* moaD --- moeB
* moaD -> moaE
* QEN71_05785 [iscS] -> moeB

Genes
* QEN71_05785: IscS subfamily cysteine desulfurase [K04487; EC 2.8.1.7]
* QEN71_15255: sulfurtransferase [K01011; EC 2.8.1.1, 2.8.1.2]
* QEN71_05095: sulfurtransferase TusA family protein [K04085; EC 2.8.1.-]
* mnmA (QEN71_26735): tRNA 2-thiouridine(34) synthase MnmA [K00566; EC 2.8.1.13]
* moaE (QEN71_22380): molybdopterin synthase catalytic subunit MoaE [K03635; EC 2.8.1.12]
* moaA (QEN71_04490): GTP 3',8-cyclase MoaA [K03639; EC 4.1.99.22]
* moaD (QEN71_22385): molybdopterin converting factor subunit 1 [K03636]
* moeB (QEN71_01435): molybdopterin-synthase adenylyltransferase MoeB [K21029; EC 2.7.7.80]
* moaC (QEN71_02375): cyclic pyranopterin monophosphate synthase MoaC [K03637; EC 4.6.1.17]
* mog (QEN71_04260): molybdopterin adenylyltransferase [K03831; EC 2.7.7.75]
* thiS (QEN71_27930): sulfur carrier protein ThiS [K03154]
